MapMan bin: Vesicle trafficking > multi-pathway trafficking regulation > vesicle tethering > RAB5-RAB7-dependent pathway
Species: Oryza sativa Japonica Group
Database: MapMan bin assignment (MapMan store resource 541)
Identifier: 22.5.2.5
Parent bin: Vesicle trafficking > multi-pathway trafficking regulation > vesicle tethering
Child terms with annotated genes: Vesicle trafficking > multi-pathway trafficking regulation > vesicle tethering > RAB5-RAB7-dependent pathway > small GTPase (RAB5) (5); Vesicle trafficking > multi-pathway trafficking regulation > vesicle tethering > RAB5-RAB7-dependent pathway > RAB5 nucleotide exchange factor (VPS9) (2); Vesicle trafficking > multi-pathway trafficking regulation > vesicle tethering > RAB5-RAB7-dependent pathway > RAB5 canonical effector (EREX) (1); Vesicle trafficking > multi-pathway trafficking regulation > vesicle tethering > RAB5-RAB7-dependent pathway > RAB5 plant-specific effector (PUF2) (1); Vesicle trafficking > multi-pathway trafficking regulation > vesicle tethering > RAB5-RAB7-dependent pathway > MON1-CCZ1 RAB7 nucleotide exchange factor complex (2)

Vesicle trafficking > multi-pathway trafficking regulation > vesicle tethering > RAB5-RAB7-dependent pathway > small GTPase (RAB5) (5):
LOC4341888, LOC4352862, LOC4331646, LOC4333662, LOC4348725

Vesicle trafficking > multi-pathway trafficking regulation > vesicle tethering > RAB5-RAB7-dependent pathway > RAB5 nucleotide exchange factor (VPS9) (2):
- LOC4332330 (vacuolar protein sorting-associated protein 9A)
- LOC4334742 (vacuolar protein sorting-associated protein 9A)

Vesicle trafficking > multi-pathway trafficking regulation > vesicle tethering > RAB5-RAB7-dependent pathway > RAB5 canonical effector (EREX) (1):
LOC4341636

Vesicle trafficking > multi-pathway trafficking regulation > vesicle tethering > RAB5-RAB7-dependent pathway > RAB5 plant-specific effector (PUF2) (1):
LOC4347872

Vesicle trafficking > multi-pathway trafficking regulation > vesicle tethering > RAB5-RAB7-dependent pathway > MON1-CCZ1 RAB7 nucleotide exchange factor complex (2):
CCZ1, LOC4324304
